Teichoic acid biosynthesis - Stutzerimonas degradans
KEGG pathway sdeg00552
Organism: Stutzerimonas degradans (Prokaryotes > Bacteria > other Gammaproteobacteria > Stutzerimonas)
Genes are placed on KEGG's reference pathway by orthology. The organism may not use every step.
Class: Metabolism > Glycan biosynthesis and metabolism

Reactions:
- di-trans,poly-cis-Undecaprenyl diphosphate => di-trans,poly-cis-Undecaprenyl phosphate. di-trans,poly-cis-Undecaprenyl diphosphate + H2O <=> di-trans,poly-cis-Undecaprenyl phosphate + Orthophosphate (R05627, EC 3.6.1.27). Catalysed by undecaprenyl-diphosphatase: GOM96_02245.
- N-Acetyl-alpha-D-glucosaminyl-diphospho-ditrans,octacis-undecaprenol + UDP-N-acetyl-D-mannosamine => N-Acetyl-beta-D-mannosaminyl-(1->4)-N-acetyl-alpha-D-glucosaminyl-diphospho-ditrans,octacis-undecaprenol. UDP-N-acetyl-D-mannosamine + N-Acetyl-alpha-D-glucosaminyl-diphospho-ditrans,octacis-undecaprenol <=> N-Acetyl-beta-D-mannosaminyl-(1->4)-N-acetyl-alpha-D-glucosaminyl-diphospho-ditrans,octacis-undecaprenol + UDP (R06129, EC 2.4.1.187). Catalysed by N-acetylglucosaminyldiphosphoundecaprenol N-acetyl-beta-D-mannosaminyltransferase: GOM96_16760.
- UDP-N-acetyl-alpha-D-glucosamine => UDP-2-acetamido-4-dehydro-2,6-dideoxyglucose. UDP-N-acetyl-alpha-D-glucosamine <=> UDP-2-acetamido-4-dehydro-2,6-dideoxyglucose + H2O (R10266, EC 4.2.1.135). Catalysed by UDP-N-acetylglucosamine 4,6-dehydratase: GOM96_17415.
